627089.4 (emmamglass/ProbioticsAndWomensHealth): Propanoate metabolism
Organism: Mycobacterium simulans
6 reactions and 9 genes.
The model file names no subsystems; reactions are grouped by the subsystem or pathway that their identifiers have in BiGG, VMH, KEGG or MetaCyc, so a group may be only a fragment of its pathway.
Identifiers like mli:MULP_00711 are KEGG genes, often of other species, which seem to stand in for this genome's matching genes.

reaction | equation | compartment | EC | gene rule | PMID
rxn28091_c: ATP:propanoate phosphotransferase | Propionate + ATP ⇌ Propionyl phosphate + ADP | cytosol | 2.7.2.1, 2.7.2.15 | mli:MULP_00711 | -
rxn28107_c: PTAALT-RXN | Phosphate + Propionyl-CoA ⇌ CoA + Propionyl phosphate | cytosol | 2.3.1.-, 2.3.1.222, 2.3.1.8 | mcx:BN42_20129 | -
rxn31866_c: (2S,3R)-3-Hydroxybutane-1,2,3-tricarboxylate pyruvate-lyase | Methylisocitrate ⇌ Pyruvate + Succinate | cytosol | 4.1.3.30 | thi:THI_2718 or alp:LPB137_12210 or mfj:MFLOJ_47760 | -
rxn35418_c: ATP:propanoate adenyltransferase | ATP + Propionate → Propionyladenylate + PPi | cytosol | 6.2.1.1, 6.2.1.17 | mkn:MKAN_12780 or mrb:Mrub_1301 or lok:Loa_02491 | -
rxn35424_c: Propionyladenylate:Coa Propionyltransferase | CoA + Propionyladenylate ⇌ AMP + H+ + Propionyl-CoA | cytosol | 6.2.1.1, 6.2.1.17 | mkn:MKAN_12780 or mrb:Mrub_1301 or lok:Loa_02491 | -
rxn33492_c: 2-Hydroxybutane-1,2,3-tricarboxylate hydro-lyase | 2-Methylcitrate ⇌ cis-2-Methylaconitate + H2O | cytosol | 4.2.1.79 | mcx:BN42_20983 | -

Genes: mli:MULP_00711, thi:THI_2718, alp:LPB137_12210, mfj:MFLOJ_47760, mcx:BN42_20129, mkn:MKAN_12780, mrb:Mrub_1301, lok:Loa_02491, mcx:BN42_20983